Organism: Pseudomonas linyingensis. Proteins placed by automatic annotation (unreviewed entries).

Member: molybdopterin synthase (EC 2.8.1.12). Genes: SAMN05216201_10759 (A0A1H6XUR6)
  2 [molybdopterin-synthase sulfur-carrier protein]-C-terminal-Gly-aminoethanethioate + cyclic pyranopterin phosphate + H2O = molybdopterin + 2 [molybdopterin-synthase sulfur-carrier protein]-C-terminal Gly-Gly + 2 H(+) [RHEA:26333]
Member: molybdopterin molybdotransferase (EC 2.10.1.1). Genes: SAMN05216201_1184 (A0A1H7BLM7)
  adenylyl-molybdopterin + molybdate = Mo-molybdopterin + AMP + H(+) [RHEA:35047]
Member: GTP 3',8-cyclase (EC 4.1.99.22). Genes: moaA (SAMN05216201_10760, A0A1H6Y7S6)
  GTP + AH2 + S-adenosyl-L-methionine = (8S)-3',8-cyclo-7,8-dihydroguanosine 5'-triphosphate + 5'-deoxyadenosine + L-methionine + A + H(+) [RHEA:49576]
Member: cyclic pyranopterin monophosphate synthase (EC 4.6.1.17); molybdenum cofactor guanylyltransferase (EC 2.7.7.77). Genes: mobA (SAMN05216201_10757, A0A1H6Y7I7)
  (8S)-3',8-cyclo-7,8-dihydroguanosine 5'-triphosphate = cyclic pyranopterin phosphate + diphosphate [RHEA:49580]
  Mo-molybdopterin + GTP + H(+) = Mo-molybdopterin guanine dinucleotide + diphosphate [RHEA:34243]
Other members. Genes: SAMN05216201_1185 (A0A1H7BQA2)

Pathway: molybdopterin biosynthesis (cofactor biosynthesis) in Pseudomonas linyingensis.
